Chondroitin sulfate degradation in Salmo salar
Subsystem of 8030 (GEMsforTrophicLevels), a genome-scale metabolic model of Salmo salar. It holds 44 reactions and 25 genes.

1. HMR_7501
   chondroitin sulfate A (GalNAc4S-GlcA) proteoglycan + H2O -> [protein]-L-serine + chondroitin sulfate A (GalNAc4S-GlcA), free chain  (lysosome)

2. HMR_7502, EC 3.1.6.12
   chondroitin sulfate A (GalNAc4S-GlcA), free chain + H2O -> chondroitin sulfate A (GalNAc4S-GlcA), degradation product 1 + H+ + sulfate  (lysosome)
   Genes: arsb

3. HMR_7504, EC 3.2.1.52
   chondroitin sulfate A (GalNAc4S-GlcA), degradation product 1 + H2O -> chondroitin sulfate A (GalNAc4S-GlcA), degradation product 2 + N-acetylgalactosamine  (lysosome)
   Genes: LOC106568911 or hexd or hexb

4. HMR_7505, EC 3.2.1.31
   chondroitin sulfate A (GalNAc4S-GlcA), degradation product 2 + H2O -> chondroitin sulfate A (GalNAc4S-GlcA), degradation product 3 + glucuronate  (lysosome)
   Genes: kl or gusb or LOC106567395

5. HMR_7506, EC 3.1.6.12
   chondroitin sulfate A (GalNAc4S-GlcA), degradation product 3 + H2O -> chondroitin sulfate A (GalNAc4S-GlcA), degradation product 4 + H+ + sulfate  (lysosome)
   Genes: arsb

6. HMR_7507, EC 3.2.1.35, 3.2.1.52
   chondroitin sulfate A (GalNAc4S-GlcA), degradation product 4 + H2O -> chondroitin sulfate A (GalNAc4S-GlcA), degradation product 5 + N-acetylgalactosamine  (lysosome)
   Genes: LOC106568911 or hyal3 or LOC106565981 or hyal1 or ENSSSAG00000041411 or hexd or LOC106583436 or hexb or hyal4 or ENSSSAG00000072434 or ENSSSAG00000072683 or ENSSSAG00000078038

7. HMR_7508
   chondroitin sulfate A (GalNAc4S-GlcA), degradation product 5 + 4 H2O -> D-xylose + 2 galactose + glucuronate + H+ + sulfate  (lysosome)

8. HMR_7503, EC 3.2.1.35, 3.2.1.52
   chondroitin sulfate A (GalNAc4S-GlcA), free chain + 2 H2O -> chondroitin sulfate A (GalNAc4S-GlcA), degradation product 2 + H+ + N-acetylgalactosamine + sulfate  (lysosome)
   Genes: LOC106568911 or hyal3 or LOC106565981 or hyal1 or ENSSSAG00000041411 or hexd or LOC106583436 or hexb or hyal4 or ENSSSAG00000072434 or ENSSSAG00000072683 or ENSSSAG00000078038

9. HMR_7513
   chondroitin sulfate B - dermatan sulfate (IdoA2S-GalNAc4S) proteoglycan + H2O -> [protein]-L-serine + chondroitin sulfate B - dermatan sulfate (IdoA2S-GalNAc4S), free chain  (lysosome)

10. HMR_7514, EC 3.1.6.12
   chondroitin sulfate B - dermatan sulfate (IdoA2S-GalNAc4S), free chain + H2O -> chondroitin sulfate B - dermatan sulfate (IdoA2S-GalNAc4S), degradation product 1 + H+ + sulfate  (lysosome)
   Genes: arsb

11. HMR_7516, EC 3.2.1.52
   chondroitin sulfate B - dermatan sulfate (IdoA2S-GalNAc4S), degradation product 1 + H2O -> chondroitin sulfate B - dermatan sulfate (IdoA2S-GalNAc4S), degradation product 2 + N-acetylgalactosamine  (lysosome)
   Genes: LOC106568911 or hexd or hexb

12. HMR_7517, EC 3.1.6.13
   chondroitin sulfate B - dermatan sulfate (IdoA2S-GalNAc4S), degradation product 2 + H2O -> chondroitin sulfate B - dermatan sulfate (IdoA2S-GalNAc4S), degradation product 3 + H+ + sulfate  (lysosome)
   Genes: ENSSSAG00000053581 or ENSSSAG00000057324

13. HMR_7518, EC 3.2.1.76
   chondroitin sulfate B - dermatan sulfate (IdoA2S-GalNAc4S), degradation product 3 + H2O -> chondroitin sulfate A (GalNAc4S-GlcA), degradation product 3 + L-iduronic acid  (lysosome)
   Genes: idua

14. HMR_7515, EC 3.2.1.35, 3.2.1.52
   chondroitin sulfate B - dermatan sulfate (IdoA2S-GalNAc4S), free chain + 2 H2O -> chondroitin sulfate B - dermatan sulfate (IdoA2S-GalNAc4S), degradation product 2 + H+ + N-acetylgalactosamine + sulfate  (lysosome)
   Genes: LOC106568911 or hyal3 or LOC106565981 or hyal1 or ENSSSAG00000041411 or hexd or LOC106583436 or hexb or hyal4 or ENSSSAG00000072434 or ENSSSAG00000072683 or ENSSSAG00000078038

15. HMR_7525
   chondroitin sulfate C (GalNAc6S-GlcA) proteoglycan + H2O -> [protein]-L-serine + chondroitin sulfate C (GalNAc6S-GlcA), free chain  (lysosome)

16. HMR_7526, EC 3.1.6.4, 3.2.1.18, 3.2.1.23, 3.4.16.5
   chondroitin sulfate C (GalNAc6S-GlcA), free chain + H2O -> chondroitin sulfate C (GalNAc6S-GlcA), degradation product 1 + H+ + sulfate  (lysosome)
   Genes: (galns or ENSSSAG00000072515) and (LOC106570060 or LOC106588520) and ctsa and glb1

17. HMR_7528, EC 3.2.1.52
   chondroitin sulfate C (GalNAc6S-GlcA), degradation product 1 + H2O -> chondroitin sulfate C (GalNAc6S-GlcA), degradation product 2 + N-acetylgalactosamine  (lysosome)
   Genes: LOC106568911 or hexd or hexb

18. HMR_7529, EC 3.2.1.31
   chondroitin sulfate C (GalNAc6S-GlcA), degradation product 2 + H2O -> chondroitin sulfate C (GalNAc6S-GlcA), degradation product 3 + glucuronate  (lysosome)
   Genes: kl or gusb or LOC106567395

19. HMR_7530, EC 3.1.6.4, 3.2.1.18, 3.2.1.23, 3.4.16.5
   chondroitin sulfate C (GalNAc6S-GlcA), degradation product 3 + H2O -> chondroitin sulfate C (GalNAc6S-GlcA), degradation product 4 + H+ + sulfate  (lysosome)
   Genes: (galns or ENSSSAG00000072515) and (LOC106570060 or LOC106588520) and ctsa and glb1

20. HMR_7532, EC 3.2.1.52
   chondroitin sulfate C (GalNAc6S-GlcA), degradation product 4 + H2O -> chondroitin sulfate C (GalNAc6S-GlcA), degradation product 5 + N-acetylgalactosamine  (lysosome)
   Genes: LOC106568911 or hexd or hexb

21. HMR_7533
   chondroitin sulfate C (GalNAc6S-GlcA), degradation product 5 + 4 H2O -> D-xylose + 2 galactose + glucuronate + H+ + sulfate  (lysosome)

22. HMR_7531, EC 3.2.1.52
   chondroitin sulfate C (GalNAc6S-GlcA), degradation product 3 + 2 H2O -> chondroitin sulfate C (GalNAc6S-GlcA), degradation product 5 + H+ + N-acetylgalactosamine + sulfate  (lysosome)
   Genes: LOC106568911 or hexd or hexb

23. HMR_7527, EC 3.2.1.52
   chondroitin sulfate C (GalNAc6S-GlcA), free chain + 2 H2O -> chondroitin sulfate C (GalNAc6S-GlcA), degradation product 2 + H+ + N-acetylgalactosamine + sulfate  (lysosome)
   Genes: LOC106568911 or hexd or hexb

24. HMR_7541
   chondroitin sulfate D (GlcNAc6S-GlcA2S) proteoglycan + H2O -> [protein]-L-serine + chondroitin sulfate D (GlcNAc6S-GlcA2S), free chain  (lysosome)

25. HMR_7542, EC 3.1.6.4, 3.2.1.18, 3.2.1.23, 3.4.16.5
   chondroitin sulfate D (GlcNAc6S-GlcA2S), free chain + H2O -> chondroitin sulfate D (GlcNAc6S-GlcA2S), degradation product 1 + H+ + sulfate  (lysosome)
   Genes: (galns or ENSSSAG00000072515) and (LOC106570060 or LOC106588520) and ctsa and glb1

26. HMR_7544, EC 3.2.1.52
   chondroitin sulfate D (GlcNAc6S-GlcA2S), degradation product 1 + H2O -> chondroitin sulfate D (GlcNAc6S-GlcA2S), degradation product 2 + N-acetylgalactosamine  (lysosome)
   Genes: LOC106568911 or hexd or hexb

27. HMR_7545
   chondroitin sulfate D (GlcNAc6S-GlcA2S), degradation product 2 + H2O -> chondroitin sulfate D (GlcNAc6S-GlcA2S), degradation product 3 + H+ + sulfate  (lysosome)

28. HMR_7546, EC 3.2.1.31
   chondroitin sulfate D (GlcNAc6S-GlcA2S), degradation product 3 + H2O -> chondroitin sulfate D (GlcNAc6S-GlcA2S), degradation product 4 + glucuronate  (lysosome)
   Genes: kl or gusb or LOC106567395

29. HMR_7547, EC 3.1.6.4, 3.2.1.18, 3.2.1.23, 3.4.16.5
   chondroitin sulfate D (GlcNAc6S-GlcA2S), degradation product 4 + H2O -> chondroitin sulfate D (GlcNAc6S-GlcA2S), degradation product 5 + H+ + sulfate  (lysosome)
   Genes: (galns or ENSSSAG00000072515) and (LOC106570060 or LOC106588520) and ctsa and glb1

30. HMR_7549, EC 3.2.1.52
   chondroitin sulfate D (GlcNAc6S-GlcA2S), degradation product 5 + H2O -> chondroitin sulfate D (GlcNAc6S-GlcA2S), degradation product 6 + N-acetylgalactosamine  (lysosome)
   Genes: LOC106568911 or hexd or hexb

31. HMR_7550
   chondroitin sulfate D (GlcNAc6S-GlcA2S), degradation product 6 + H2O -> chondroitin sulfate C (GalNAc6S-GlcA), degradation product 5 + H+ + sulfate  (lysosome)

32. HMR_7548, EC 3.2.1.52
   chondroitin sulfate D (GlcNAc6S-GlcA2S), degradation product 4 + 2 H2O -> chondroitin sulfate D (GlcNAc6S-GlcA2S), degradation product 6 + H+ + N-acetylgalactosamine + sulfate  (lysosome)
   Genes: LOC106568911 or hexd or hexb

33. HMR_7543, EC 3.2.1.52
   chondroitin sulfate D (GlcNAc6S-GlcA2S), free chain + 2 H2O -> chondroitin sulfate D (GlcNAc6S-GlcA2S), degradation product 2 + H+ + N-acetylgalactosamine + sulfate  (lysosome)
   Genes: LOC106568911 or hexd or hexb

34. HMR_7557
   chondroitin sulfate E (GalNAc4,6diS-GlcA) proteoglycan + H2O -> [protein]-L-serine + chondroitin sulfate E (GalNAc4,6diS-GlcA), free chain  (lysosome)

35. HMR_7558, EC 3.1.6.12
   chondroitin sulfate E (GalNAc4,6diS-GlcA), free chain + H2O -> chondroitin sulfate E (GalNAc4,6diS-GlcA), degradation product 1 + H+ + sulfate  (lysosome)
   Genes: arsb

36. HMR_7560, EC 3.1.6.4, 3.2.1.18, 3.2.1.23, 3.4.16.5
   chondroitin sulfate E (GalNAc4,6diS-GlcA), degradation product 1 + H2O -> chondroitin sulfate E (GalNAc4,6diS-GlcA), degradation product 2 + H+ + sulfate  (lysosome)
   Genes: (galns or ENSSSAG00000072515) and (LOC106570060 or LOC106588520) and ctsa and glb1

37. HMR_7561, EC 3.2.1.52
   chondroitin sulfate E (GalNAc4,6diS-GlcA), degradation product 2 + H2O -> chondroitin sulfate E (GalNAc4,6diS-GlcA), degradation product 3 + N-acetylgalactosamine  (lysosome)
   Genes: LOC106568911 or hexd or hexb

38. HMR_7562, EC 3.2.1.31
   chondroitin sulfate E (GalNAc4,6diS-GlcA), degradation product 3 + H2O -> chondroitin sulfate E (GalNAc4,6diS-GlcA), degradation product 4 + glucuronate  (lysosome)
   Genes: kl or gusb or LOC106567395

39. HMR_7563, EC 3.2.1.52
   chondroitin sulfate E (GalNAc4,6diS-GlcA), degradation product 4 + 3 H2O -> chondroitin sulfate E (GalNAc4,6diS-GlcA), degradation product 7 + 2 H+ + N-acetylgalactosamine + 2 sulfate  (lysosome)
   Genes: LOC106568911 or hexd or hexb

40. HMR_7567
   chondroitin sulfate E (GalNAc4,6diS-GlcA), degradation product 7 + 5 H2O -> D-xylose + 2 galactose + glucuronate + 2 H+ + 2 sulfate  (lysosome)

41. HMR_7564, EC 3.1.6.12
   chondroitin sulfate E (GalNAc4,6diS-GlcA), degradation product 4 + H2O -> chondroitin sulfate E (GalNAc4,6diS-GlcA), degradation product 5 + H+ + sulfate  (lysosome)
   Genes: arsb

42. HMR_7565, EC 3.4.16.5, 3.2.1.35, 3.1.6.4, 3.2.1.23
   chondroitin sulfate E (GalNAc4,6diS-GlcA), degradation product 5 + H2O -> chondroitin sulfate E (GalNAc4,6diS-GlcA), degradation product 6 + H+ + sulfate  (lysosome)
   Genes: hyal3 or LOC106565981 or hyal1 or ENSSSAG00000041411 or ctsa or glb1 or LOC106583436 or galns or hyal4 or ENSSSAG00000072434 or ENSSSAG00000072515 or ENSSSAG00000072683 or ENSSSAG00000078038

43. HMR_7566, EC 3.2.1.52
   chondroitin sulfate E (GalNAc4,6diS-GlcA), degradation product 6 + H2O -> chondroitin sulfate E (GalNAc4,6diS-GlcA), degradation product 7 + N-acetylgalactosamine  (lysosome)
   Genes: LOC106568911 or hexd or hexb

44. HMR_7559, EC 3.2.1.35, 3.2.1.52
   chondroitin sulfate E (GalNAc4,6diS-GlcA), free chain + 3 H2O -> chondroitin sulfate E (GalNAc4,6diS-GlcA), degradation product 3 + 2 H+ + N-acetylgalactosamine + 2 sulfate  (lysosome)
   Genes: LOC106568911 or hyal3 or LOC106565981 or hyal1 or ENSSSAG00000041411 or hexd or LOC106583436 or hexb or hyal4 or ENSSSAG00000072434 or ENSSSAG00000072683 or ENSSSAG00000078038

Genes: arsb, LOC106568911, hyal3, LOC106565981, hyal1, ENSSSAG00000041411, hexd, LOC106583436, hexb, hyal4, ENSSSAG00000072434, ENSSSAG00000072683, ENSSSAG00000078038, kl, gusb, LOC106567395, ENSSSAG00000053581, ENSSSAG00000057324, idua, galns, ENSSSAG00000072515, LOC106570060, LOC106588520, ctsa, glb1